Tryptophan metabolism - Desulfuromonas versatilis
KEGG pathway dve00380
Organism: Desulfuromonas versatilis (Prokaryotes > Bacteria > Thermodesulfobacteriota > Desulfuromonas)
Derived from the reference map by orthology, which does not show that the pathway is active here.
Class: Metabolism > Amino acid metabolism

[Reactions]
L-Formylkynurenine => L-Kynurenine. L-Formylkynurenine + H2O <=> Formate + L-Kynurenine (R01959, EC 3.5.1.9). Catalysed by arylformamidase: DESUT3_39530.
3-Hydroxyanthranilate => Cinnavalininate. 2 3-Hydroxyanthranilate + 4 Oxygen <=> Cinnavalininate + 2 Superoxide + 2 Hydrogen peroxide + 2 H+ (R02670, EC 1.11.1.21). Catalysed by catalase-peroxidase: katG (DESUT3_06050), katG2 (DESUT3_16060).
Indole-3-acetaldehyde => Indole-3-acetate. Indole-3-acetaldehyde + NAD+ + H2O <=> Indole-3-acetate + NADH + H+ (R02678, EC 1.2.1.3). Catalysed by aldehyde dehydrogenase (NAD+): aldA (DESUT3_04030).
Formylanthranilate => Anthranilate. Formylanthranilate + H2O <=> Formate + Anthranilate (R00988, EC 3.5.1.9). Catalysed by arylformamidase: DESUT3_39530.
2-Oxoadipate => Glutaryl-CoA. 2-Oxoadipate + CoA + NAD+ <=> Glutaryl-CoA + CO2 + NADH + H+ (R01933, EC 1.2.1.-). Catalysed by dihydrolipoyl dehydrogenase: lpdA (DESUT3_00490), DESUT3_11700; 2-oxoglutarate dehydrogenase E2 component (dihydrolipoamide succinyltransferase): DESUT3_35250.
Glutaryl-CoA => Crotonoyl-CoA. Glutaryl-CoA + Electron-transferring flavoprotein <=> Crotonoyl-CoA + Reduced electron-transferring flavoprotein + CO2 (R02488, EC 1.3.8.6). Catalysed by glutaryl-CoA dehydrogenase: gcdH (DESUT3_06530).
Crotonoyl-CoA => (S)-3-Hydroxybutanoyl-CoA. (S)-3-Hydroxybutanoyl-CoA <=> Crotonoyl-CoA + H2O (R03026, EC 4.2.1.17). Catalysed by 3-hydroxyacyl-CoA dehydrogenase / enoyl-CoA hydratase / 3-hydroxybutyryl-CoA epimerase: DESUT3_13470.
(S)-3-Hydroxybutanoyl-CoA => Acetoacetyl-CoA. (S)-3-Hydroxybutanoyl-CoA + NAD+ <=> Acetoacetyl-CoA + NADH + H+ (R01975, EC 1.1.1.35). Catalysed by 3-hydroxyacyl-CoA dehydrogenase / enoyl-CoA hydratase / 3-hydroxybutyryl-CoA epimerase: DESUT3_13470.
Acetoacetyl-CoA => Acetyl-CoA. 2 Acetyl-CoA <=> CoA + Acetoacetyl-CoA (R00238, EC 2.3.1.9). Catalysed by acetyl-CoA C-acetyltransferase: thlA (DESUT3_10500), DESUT3_13480.
5-Hydroxy-N-formylkynurenine => 5-Hydroxykynurenine. 5-Hydroxy-N-formylkynurenine + H2O <=> 5-Hydroxykynurenine + Formate (R04911, EC 3.5.1.9). Catalysed by arylformamidase: DESUT3_39530.
5-Hydroxyindoleacetaldehyde => 5-Hydroxyindoleacetate. 5-Hydroxyindoleacetaldehyde + NAD+ + H2O <=> 5-Hydroxyindoleacetate + H+ + NADH (R04903, EC 1.2.1.3). Catalysed by aldehyde dehydrogenase (NAD+): aldA.
